Oxidative phosphorylation in Microdochium bolleyi

Class: Energy metabolism. Proteins placed by automatic annotation (unreviewed entries).

Other members. Genes: Micbo1qcDRAFT_168221 (A0A136IP83), Micbo1qcDRAFT_161302 (A0A136J835), Micbo1qcDRAFT_159100 (A0A136JAC8), Micbo1qcDRAFT_200497 (A0A136JD22)
